A KEGG organism pathway
Organism: Thalassospira lucentensis (Prokaryotes > Bacteria > Alphaproteobacteria > Thalassospira)
Projected from a reference pathway through KEGG orthologs, so not all of it need apply to this organism.

Reaction sequence 1 (genes listed for only part of it):
Step 1: UDP-N-acetyl-alpha-D-glucosamine => UDP-3-O-(3-hydroxytetradecanoyl)-N-acetylglucosamine. (3R)-3-Hydroxytetradecanoyl-[acyl-carrier protein] + UDP-N-acetyl-alpha-D-glucosamine <=> Acyl-carrier protein + UDP-3-O-(3-hydroxytetradecanoyl)-N-acetylglucosamine (R04567, EC 2.3.1.129). Catalysed by UDP-N-acetylglucosamine acyltransferase: lpxA (R1T41_18985).
Step 2: UDP-3-O-(3-hydroxytetradecanoyl)-N-acetylglucosamine => UDP-3-O-(3-hydroxytetradecanoyl)-D-glucosamine. UDP-3-O-(3-hydroxytetradecanoyl)-N-acetylglucosamine + H2O <=> UDP-3-O-(3-hydroxytetradecanoyl)-D-glucosamine + Acetate (R04587, EC 3.5.1.108). Catalysed by UDP-3-O-[3-hydroxymyristoyl] N-acetylglucosamine deacetylase: lpxC (R1T41_03410).
Step 3: UDP-3-O-(3-hydroxytetradecanoyl)-D-glucosamine => UDP-2,3-bis(3-hydroxytetradecanoyl)glucosamine. UDP-3-O-(3-hydroxytetradecanoyl)-D-glucosamine + (3R)-3-Hydroxytetradecanoyl-[acyl-carrier protein] <=> UDP-2,3-bis(3-hydroxytetradecanoyl)glucosamine + Acyl-carrier protein (R04550, EC 2.3.1.191). Catalysed by UDP-3-O-[3-hydroxymyristoyl] glucosamine N-acyltransferase: lpxD (R1T41_18995).
Step 4: UDP-2,3-bis(3-hydroxytetradecanoyl)glucosamine => Lipid X. UDP-2,3-bis(3-hydroxytetradecanoyl)glucosamine + H2O <=> UMP + Lipid X (R04549, EC 3.6.1.54). Catalysed by UDP-2,3-diacylglucosamine hydrolase: lpxI (R1T41_18980).
Step 5: UDP-2,3-bis(3-hydroxytetradecanoyl)glucosamine + Lipid X => Lipid A disaccharide. UDP-2,3-bis(3-hydroxytetradecanoyl)glucosamine + Lipid X <=> UDP + Lipid A disaccharide (R04606, EC 2.4.1.182). Catalysed by lipid-A-disaccharide synthase: lpxB (R1T41_18975).
Step 6: Lipid A disaccharide => 2,3,2'3'-Tetrakis(3-hydroxytetradecanoyl)-D-glucosaminyl-1,6-beta-D-glucosamine 1,4'-bisphosphate. ATP + Lipid A disaccharide <=> ADP + 2,3,2'3'-Tetrakis(3-hydroxytetradecanoyl)-D-glucosaminyl-1,6-beta-D-glucosamine 1,4'-bisphosphate (R04657, EC 2.7.1.130). Catalysed by tetraacyldisaccharide 4'-kinase: lpxK (R1T41_11695).
Step 7: 2,3,2'3'-Tetrakis(3-hydroxytetradecanoyl)-D-glucosaminyl-1,6-beta-D-glucosamine 1,4'-bisphosphate => 3-Deoxy-D-manno-octulosonyl-lipid IV(A). 2,3,2'3'-Tetrakis(3-hydroxytetradecanoyl)-D-glucosaminyl-1,6-beta-D-glucosamine 1,4'-bisphosphate + CMP-3-deoxy-D-manno-octulosonate <=> 3-Deoxy-D-manno-octulosonyl-lipid IV(A) + CMP (R04658, EC 2.4.99.12). Catalysed by 3-deoxy-D-manno-octulosonic-acid transferase: R1T41_11700.
Step 8: 3-Deoxy-D-manno-octulosonyl-lipid IV(A) => KDO2-lipid IVA. 3-Deoxy-D-manno-octulosonyl-lipid IV(A) + CMP-3-deoxy-D-manno-octulosonate <=> KDO2-lipid IVA + CMP (R05074, EC 2.4.99.13). Catalysed by 3-deoxy-D-manno-octulosonic-acid transferase: R1T41_11700.
Step 9: KDO2-lipid IVA => Lauroyl-KDO2-lipid IV(A). Dodecanoyl-[acyl-carrier protein] + KDO2-lipid IVA <=> Lauroyl-KDO2-lipid IV(A) + Acyl-carrier protein (R05146, EC 2.3.1.241). Catalysed by Kdo2-lipid IVA lauroyltransferase/acyltransferase: R1T41_11690.
Step 10: Lauroyl-KDO2-lipid IV(A) => KDO2-lipid A. Reaction R05075. No gene is listed for this step.

Further reactions:
* Lipid IVB => Deacyl-lipid IVB. Lipid IVB + H2O <=> Deacyl-lipid IVB + (R)-3-Hydroxymyristic acid (R12198, EC 3.1.1.-). Catalysed by lipid A 3-O-deacylase: R1T41_04680.
* 2,3,2'3'-Tetrakis(3-hydroxytetradecanoyl)-D-glucosaminyl-1,6-beta-D-glucosamine 1,4'-bisphosphate => Deacyl-lipid IVA. 2,3,2'3'-Tetrakis(3-hydroxytetradecanoyl)-D-glucosaminyl-1,6-beta-D-glucosamine 1,4'-bisphosphate + H2O <=> Deacyl-lipid IVA + (R)-3-Hydroxymyristic acid (R12199, EC 3.1.1.-). Catalysed by lipid A 3-O-deacylase: R1T41_04680.
* Octadecanoyl-[acyl-carrier protein] + H. pylori KDO2-lipid IVA <=> Stearoyl-KDO2-lipid IVA + Acyl-carrier protein (R12193, EC 2.3.1.-). Catalysed by Kdo2-lipid IVA lauroyltransferase/acyltransferase: R1T41_11690.
* 3-Deoxy-D-manno-octulosonyl-lipid IV(A) + CMP-3-deoxy-D-manno-octulosonate <=> Di[3-deoxy-D-manno-octulosonyl]-lipid IV(A) + CMP (R06285, EC 2.4.99.13). Catalysed by 3-deoxy-D-manno-octulosonic-acid transferase: R1T41_11700.

Other genes on the map:
* R1T41_03065: lipid

The pathway described above: Lipopolysaccharide biosynthesis - Thalassospira lucentensis
KEGG pathway tlu00540
Class: Metabolism > Glycan biosynthesis and metabolism
